Organism: Heliorestis acidaminivorans. Proteins placed by automatic annotation (unreviewed entries).

Sub-pathway: 5-aminolevulinate from L-glutamyl-tRNA(Glu)
Step 1 of 2: glutamyl-tRNA reductase (EC 1.2.1.70). Genes: hemA (F9B85_07245, A0A6I0F3M2), hemA (F9B85_02685, A0A6I0F4B4)
  (S)-4-amino-5-oxopentanoate + tRNA(Glu) + NADP(+) = L-glutamyl-tRNA(Glu) + NADPH + H(+) [RHEA:12344]
Step 2 of 2: glutamate-1-semialdehyde 2,1-aminomutase (EC 5.4.3.8). Genes: hemL (F9B85_02645, A0A6I0F507)
  (S)-4-amino-5-oxopentanoate = 5-aminolevulinate [RHEA:14265]

Sub-pathway: coproporphyrinogen-III from 5-aminolevulinate
Step 1 of 4: porphobilinogen synthase (EC 4.2.1.24). Genes: hemB (F9B85_02665, A0A6I0F700)
  2 5-aminolevulinate = porphobilinogen + 2 H2O + H(+) [RHEA:24064]

Pathway: protoporphyrin-IX biosynthesis (porphyrin-containing compound metabolism) in Heliorestis acidaminivorans.
